L-phenylalanine biosynthesis in Flavobacterium cutihirudinis

Class: Amino-acid biosynthesis. Proteins placed by automatic annotation (unreviewed entries).

Sub-pathway: phenylpyruvate from prephenate
Step 1 of 1: prephenate dehydratase (EC 4.2.1.51). Genes: BD847_1242 (A0A3D9FUS8)
  prephenate + H(+) = 3-phenylpyruvate + CO2 + H2O [RHEA:21648]
